Glycerophospholipid metabolism in Maribacter arcticus DSM 23546
Subsystem of EMBL GEMs Maribacter arcticus DSM 23546, a genome-scale metabolic model of Maribacter arcticus DSM 23546. It holds 116 reactions and 12 genes.
The model file names no subsystems; reactions are grouped by the subsystem or pathway that their identifiers have in BiGG, VMH, KEGG or MetaCyc, so a group may be only a fragment of its pathway.

1. Glycerophosphodiester phosphodiesterase (Glycerophosphoethanolamine), EC 3.1.4.46
   Sn-Glycero-3-phosphoethanolamine + H2O → Ethanolamine + Glycerol 3-phosphate + H+  (cytosol)
   Genes: WP_079511134.1

2. Glycerol-3-phosphate acyltransferase (C12:0), EC 2.3.1.15
   Dodecanoyl-ACP (n-C12:0ACP) + Glycerol 3-phosphate → 1-dodecanoyl-sn-glycerol 3-phosphate + Acyl carrier protein  (cytosol)

3. 1-tetradecanoyl-sn-glycerol 3-phosphate O-acyltransferase (n-C12:0), EC 2.3.1.51
   1-dodecanoyl-sn-glycerol 3-phosphate + Dodecanoyl-ACP (n-C12:0ACP) → Acyl carrier protein + 1,2-didodecanoyl-sn-glycerol 3-phosphate  (cytosol)
   Genes: WP_079512339.1 or WP_079512412.1 or WP_079512653.1

4. CDP-diacylglycerol synthetase (n-C12:0), EC 2.7.7.41
   CTP + H+ + 1,2-didodecanoyl-sn-glycerol 3-phosphate → CDP-1,2-didodecanoylglycerol + Diphosphate  (cytosol)
   Genes: WP_079512186.1

5. Phosphatidylglycerol synthase (n-C12:0), EC 2.7.8.5
   CDP-1,2-didodecanoylglycerol + Glycerol 3-phosphate → CMP + H+ + Phosphatidylglycerophosphate (didodecanoyl, n-C12:0)  (cytosol)
   Genes: WP_079510693.1

6. Phosphatidylglycerol phosphate phosphatase (n-C14:0), EC 3.1.3.27
   H2O + Phosphatidylglycerophosphate (didodecanoyl, n-C12:0) → Phosphatidylglycerol (didodecanoyl, n-C12:0) + Phosphate  (cytosol)

7. Phosphatidylserine syntase (n-C12:0), EC 2.7.8.8
   CDP-1,2-didodecanoylglycerol + L-Serine → CMP + H+ + Phosphatidylserine (didodecanoyl, n-C12:0)  (cytosol)

8. Phosphatidylserine decarboxylase (n-C12:0), EC 4.1.1.65
   H+ + Phosphatidylserine (didodecanoyl, n-C12:0) → CO2 + Phosphatidylethanolamine (didodecanoyl, n-C12:0)  (cytosol)
   Genes: WP_079514558.1

9. Glycerol-3-phosphate acyltransferase (C14:0), EC 2.3.1.15
   Glycerol 3-phosphate + Myristoyl-ACP (n-C14:0ACP) → 1-tetradecanoyl-sn-glycerol 3-phosphate + Acyl carrier protein  (cytosol)

10. 1-tetradecanoyl-sn-glycerol 3-phosphate O-acyltransferase (n-C14:0), EC 2.3.1.51
   1-tetradecanoyl-sn-glycerol 3-phosphate + Myristoyl-ACP (n-C14:0ACP) → Acyl carrier protein + 1,2-ditetradecanoyl-sn-glycerol 3-phosphate  (cytosol)
   Genes: WP_079512339.1 or WP_079512412.1 or WP_079512653.1

11. CDP-diacylglycerol synthetase (n-C14:0), EC 2.7.7.41
   CTP + H+ + 1,2-ditetradecanoyl-sn-glycerol 3-phosphate → CDP-1,2-ditetradecanoylglycerol + Diphosphate  (cytosol)
   Genes: WP_079512186.1

12. Phosphatidylglycerol synthase (n-C14:0)
   CDP-1,2-ditetradecanoylglycerol + Glycerol 3-phosphate → CMP + H+ + Phosphatidylglycerophosphate (ditetradecanoyl, n-C14:0)  (cytosol)
   Genes: WP_079510693.1

13. Phosphatidylglycerol phosphate phosphatase (n-C14:0)
   H2O + Phosphatidylglycerophosphate (ditetradecanoyl, n-C14:0) → Phosphatidylglycerol (ditetradecanoyl, n-C14:0) + Phosphate  (cytosol)

14. Phosphatidylserine syntase (n-C14:0)
   CDP-1,2-ditetradecanoylglycerol + L-Serine → CMP + H+ + Phosphatidylserine (ditetradecanoyl, n-C14:0)  (cytosol)

15. Phosphatidylserine decarboxylase (n-C14:0)
   H+ + Phosphatidylserine (ditetradecanoyl, n-C14:0) → CO2 + Phosphatidylethanolamine (ditetradecanoyl, n-C14:0)  (cytosol)
   Genes: WP_079514558.1

16. Glycerol-3-phosphate acyltransferase (C14:1), EC 2.3.1.15
   Glycerol 3-phosphate + Cis-tetradec-7-enoyl-[acyl-carrier protein] (n-C14:1) → 1-tetradec-7-enoyl-sn-glycerol 3-phosphate + Acyl carrier protein  (cytosol)

17. 1-tetradec-7-enoyl-sn-glycerol 3-phosphate O-acyltransferase (n-C14:1), EC 2.3.1.51
   1-tetradec-7-enoyl-sn-glycerol 3-phosphate + Cis-tetradec-7-enoyl-[acyl-carrier protein] (n-C14:1) → Acyl carrier protein + 1,2-ditetradec-7-enoyl-sn-glycerol 3-phosphate  (cytosol)
   Genes: WP_079512339.1 or WP_079512653.1

18. CDP-diacylglycerol synthetase (n-C14:1), EC 2.7.7.41
   CTP + H+ + 1,2-ditetradec-7-enoyl-sn-glycerol 3-phosphate → CDP-1,2-ditetradec-7-enoylglycerol + Diphosphate  (cytosol)

19. Phosphatidylglycerol synthase (n-C14:1)
   CDP-1,2-ditetradec-7-enoylglycerol + Glycerol 3-phosphate → CMP + H+ + Phosphatidylglycerophosphate (ditetradec-7-enoyl, n-C14:1)  (cytosol)
   Genes: WP_079510693.1

20. Phosphatidylglycerol phosphate phosphatase (n-C14:1)
   H2O + Phosphatidylglycerophosphate (ditetradec-7-enoyl, n-C14:1) → Phosphatidylglycerol (ditetradec-7-enoyl, n-C14:1) + Phosphate  (cytosol)

21. Phosphatidylserine syntase (n-C14:1)
   CDP-1,2-ditetradec-7-enoylglycerol + L-Serine → CMP + H+ + Phosphatidylserine (ditetradec-7-enoyl, n-C14:1)  (cytosol)

22. Phosphatidylserine decarboxylase (n-C14:1)
   H+ + Phosphatidylserine (ditetradec-7-enoyl, n-C14:1) → CO2 + Phosphatidylethanolamine (ditetradec-7-enoyl, n-C14:1)  (cytosol)
   Genes: WP_079514558.1

23. Glycerol-3-phosphate acyltransferase (C16:0), EC 2.3.1.15
   Glycerol 3-phosphate + Palmitoyl-ACP (n-C16:0ACP) → 1-hexadecanoyl-sn-glycerol 3-phosphate + Acyl carrier protein  (cytosol)

24. 1-hexadecanoyl-sn-glycerol 3-phosphate O-acyltransferase (n-C16:0), EC 2.3.1.51
   1-hexadecanoyl-sn-glycerol 3-phosphate + Palmitoyl-ACP (n-C16:0ACP) → Acyl carrier protein + 1,2-dihexadecanoyl-sn-glycerol 3-phosphate  (cytosol)
   Genes: WP_079512339.1 or WP_079512412.1 or WP_079512653.1

25. CDP-diacylglycerol synthetase (n-C16:0), EC 2.7.7.41
   CTP + H+ + 1,2-dihexadecanoyl-sn-glycerol 3-phosphate → CDP-1,2-dihexadecanoylglycerol + Diphosphate  (cytosol)
   Genes: WP_079512186.1

26. Phosphatidylglycerol synthase (n-C16:0), EC 2.7.8.5
   CDP-1,2-dihexadecanoylglycerol + Glycerol 3-phosphate → CMP + H+ + Phosphatidylglycerophosphate (dihexadecanoyl, n-C16:0)  (cytosol)
   Genes: WP_079510693.1

27. Phosphatidylglycerol phosphate phosphatase (n-C16:0), EC 3.1.3.27
   H2O + Phosphatidylglycerophosphate (dihexadecanoyl, n-C16:0) → Phosphatidylglycerol (dihexadecanoyl, n-C16:0) + Phosphate  (cytosol)

28. Phosphatidylserine syntase (n-C16:0), EC 2.7.8.8
   CDP-1,2-dihexadecanoylglycerol + L-Serine → CMP + H+ + Phosphatidylserine (dihexadecanoyl, n-C16:0)  (cytosol)

29. Phosphatidylserine decarboxylase (n-C16:0), EC 4.1.1.65
   H+ + Phosphatidylserine (dihexadecanoyl, n-C16:0) → CO2 + Phosphatidylethanolamine (dihexadecanoyl, n-C16:0)  (cytosol)
   Genes: WP_079514558.1

30. Glycerol-3-phosphate acyltransferase (C16:1), EC 2.3.1.15
   Glycerol 3-phosphate + Cis-hexadec-9-enoyl-[acyl-carrier protein] (n-C16:1) → 1-hexadec-9-enoyl-sn-glycerol 3-phosphate + Acyl carrier protein  (cytosol)

31. 1-hexadec-7-enoyl-sn-glycerol 3-phosphate O-acyltransferase (n-C16:1), EC 2.3.1.51
   1-hexadec-9-enoyl-sn-glycerol 3-phosphate + Cis-hexadec-9-enoyl-[acyl-carrier protein] (n-C16:1) → Acyl carrier protein + 1,2-dihexadec-9-enoyl-sn-glycerol 3-phosphate  (cytosol)
   Genes: WP_079512339.1 or WP_079512412.1 or WP_079512653.1

32. CDP-diacylglycerol synthetase (n-C16:1), EC 2.7.7.41
   CTP + H+ + 1,2-dihexadec-9-enoyl-sn-glycerol 3-phosphate → CDP-1,2-dihexadec-9-enoylglycerol + Diphosphate  (cytosol)
   Genes: WP_079512186.1

33. Phosphatidylglycerol synthase (n-C16:1), EC 2.7.8.5
   CDP-1,2-dihexadec-9-enoylglycerol + Glycerol 3-phosphate → CMP + H+ + Phosphatidylglycerophosphate (dihexadec-9-enoyl, n-C16:1)  (cytosol)
   Genes: WP_079510693.1

34. Phosphatidylglycerol phosphate phosphatase (n-C16:1), EC 3.1.3.27
   H2O + Phosphatidylglycerophosphate (dihexadec-9-enoyl, n-C16:1) → Phosphatidylglycerol (dihexadec-9-enoyl, n-C16:1) + Phosphate  (cytosol)

35. Phosphatidylserine syntase (n-C16:1), EC 2.7.8.8
   CDP-1,2-dihexadec-9-enoylglycerol + L-Serine → CMP + H+ + Phosphatidylserine (dihexadec-9-enoyl, n-C16:1)  (cytosol)

36. Phosphatidylserine decarboxylase (n-C16:1), EC 4.1.1.65
   H+ + Phosphatidylserine (dihexadec-9-enoyl, n-C16:1) → CO2 + Phosphatidylethanolamine (dihexadec-9enoyl, n-C16:1)  (cytosol)
   Genes: WP_079514558.1

37. Glycerol-3-phosphate acyltransferase (C18:0), EC 2.3.1.15
   Glycerol 3-phosphate + Octadecanoyl-ACP (n-C18:0ACP) → 1-octadecanoyl-sn-glycerol 3-phosphate + Acyl carrier protein  (cytosol)

38. 1-octadecanoyl-sn-glycerol 3-phosphate O-acyltransferase (n-C18:0), EC 2.3.1.51
   1-octadecanoyl-sn-glycerol 3-phosphate + Octadecanoyl-ACP (n-C18:0ACP) → Acyl carrier protein + 1,2-dioctadecanoyl-sn-glycerol 3-phosphate  (cytosol)
   Genes: WP_079512339.1 or WP_079512412.1 or WP_079512653.1

39. CDP-diacylglycerol synthetase (n-C18:0), EC 2.7.7.41
   CTP + H+ + 1,2-dioctadecanoyl-sn-glycerol 3-phosphate → CDP-1,2-dioctadecanoylglycerol + Diphosphate  (cytosol)
   Genes: WP_079512186.1

40. Phosphatidylglycerol synthase (n-C18:0), EC 2.7.8.5
   CDP-1,2-dioctadecanoylglycerol + Glycerol 3-phosphate → CMP + H+ + Phosphatidylglycerophosphate (dioctadecanoyl, n-C18:0)  (cytosol)
   Genes: WP_079510693.1

41. Phosphatidylglycerol phosphate phosphatase (n-C18:0), EC 3.1.3.27
   H2O + Phosphatidylglycerophosphate (dioctadecanoyl, n-C18:0) → Phosphatidylglycerol (dioctadecanoyl, n-C18:0) + Phosphate  (cytosol)

42. Phosphatidylserine syntase (n-C18:0), EC 2.7.8.8
   CDP-1,2-dioctadecanoylglycerol + L-Serine → CMP + H+ + Phosphatidylserine (dioctadecanoyl, n-C18:0)  (cytosol)

43. Phosphatidylserine decarboxylase (n-C18:0), EC 4.1.1.65
   H+ + Phosphatidylserine (dioctadecanoyl, n-C18:0) → CO2 + Phosphatidylethanolamine (dioctadecanoyl, n-C18:0)  (cytosol)
   Genes: WP_079514558.1

44. Glycerol-3-phosphate acyltransferase (C18:1), EC 2.3.1.15
   Glycerol 3-phosphate + Cis-octadec-11-enoyl-[acyl-carrier protein] (n-C18:1) → 1-octadec-11-enoyl-sn-glycerol 3-phosphate + Acyl carrier protein  (cytosol)

45. 1-octadec-7-enoyl-sn-glycerol 3-phosphate O-acyltransferase (n-C18:1), EC 2.3.1.51
   1-octadec-11-enoyl-sn-glycerol 3-phosphate + Cis-octadec-11-enoyl-[acyl-carrier protein] (n-C18:1) → Acyl carrier protein + 1,2-dioctadec-11-enoyl-sn-glycerol 3-phosphate  (cytosol)
   Genes: WP_079512339.1 or WP_079512412.1 or WP_079512653.1

46. CDP-diacylglycerol synthetase (n-C18:1), EC 2.7.7.41
   CTP + H+ + 1,2-dioctadec-11-enoyl-sn-glycerol 3-phosphate → CDP-1,2-dioctadec-11-enoylglycerol + Diphosphate  (cytosol)
   Genes: WP_079512186.1

47. Phosphatidylglycerol synthase (n-C18:1), EC 2.7.8.5
   CDP-1,2-dioctadec-11-enoylglycerol + Glycerol 3-phosphate → CMP + H+ + Phosphatidylglycerophosphate (dioctadec-11-enoyl, n-C18:1)  (cytosol)
   Genes: WP_079510693.1

48. Phosphatidylglycerol phosphate phosphatase (n-C18:1), EC 3.1.3.27
   H2O + Phosphatidylglycerophosphate (dioctadec-11-enoyl, n-C18:1) → Phosphatidylglycerol (dioctadec-11-enoyl, n-C18:1) + Phosphate  (cytosol)

49. Phosphatidylserine syntase (n-C18:1), EC 2.7.8.8
   CDP-1,2-dioctadec-11-enoylglycerol + L-Serine → CMP + H+ + Phosphatidylserine (dioctadec-11-enoyl, n-C18:1)  (cytosol)

50. Phosphatidylserine decarboxylase (n-C18:1), EC 4.1.1.65
   H+ + Phosphatidylserine (dioctadec-11-enoyl, n-C18:1) → CO2 + Phosphatidylethanolamine (dioctadec-11-enoyl, n-C18:1)  (cytosol)
   Genes: WP_079514558.1

51. Glycerol-3-phosphate dehydrogenase (NAD), EC 1.1.1.94
   Glycerol 3-phosphate + NAD+ ⇌ Dihydroxyacetone phosphate + H+ + NADH  (cytosol)
   Genes: WP_079511343.1

52. Glycerol 3 phosphate dehydrogenase  menaquinone 7
   Glycerol 3-phosphate + Menaquinone 7 → Dihydroxyacetone phosphate + Menaquinol 7  (cytosol)
   Genes: WP_079511344.1

53. Glycerophosphodiester phosphodiesterase (Glycerophosphoglycerol), EC 3.1.4.46
   Glycerophosphoglycerol + H2O → Glycerol + Glycerol 3-phosphate + H+  (cytosol)
   Genes: WP_079511134.1

54. Phosphatidylglycerol phosphate phosphatase (periplasm, n-C14:0), EC 3.1.3.27
   H2O + Phosphatidylglycerophosphate (didodecanoyl, n-C12:0) → Phosphatidylglycerol (didodecanoyl, n-C12:0) + Phosphate  (periplasm)

55. Cardiolipin synthase (periplasmic, n-C12:0)
   2 Phosphatidylglycerol (didodecanoyl, n-C12:0) ⇌ Cardiolipin (tetradodecanoyl, n-C12:0) + Glycerol  (periplasm)
   Genes: WP_079512745.1

56. Cardiolipin hydrolase (periplasm, n-C12:0)
   Cardiolipin (tetradodecanoyl, n-C12:0) + H2O → H+ + 1,2-didodecanoyl-sn-glycerol 3-phosphate + Phosphatidylglycerol (didodecanoyl, n-C12:0)  (periplasm)

57. Phospholipase A2 (phosphatidate, n-C12:0) (periplasm), EC 3.1.1.4
   H2O + 1,2-didodecanoyl-sn-glycerol 3-phosphate → 1-dodecanoyl-sn-glycerol 3-phosphate + Dodecanoate (n-C12:0) + H+  (periplasm)
   Genes: WP_079510475.1

58. Lysophospholipase L1 (2-acylglycerophosphotidate, n-C12:0) (periplasm), EC 3.1.1.5
   1-dodecanoyl-sn-glycerol 3-phosphate + H2O → Dodecanoate (n-C12:0) + Glycerol 3-phosphate + H+  (periplasm)
   Genes: WP_079510962.1

59. Phospholipase A2 (phosphatidylglycerol, n-C12:0) (periplasm)
   H2O + Phosphatidylglycerol (didodecanoyl, n-C12:0) → 1-Acyl-sn-glycero-3-phosphoglycerol (n-C12:0) + Dodecanoate (n-C12:0) + H+  (periplasm)
   Genes: WP_079510475.1

60. Lysophospholipase L1 (2-acylglycerophosphoglycerol, n-C12:0) (periplasm)
   1-Acyl-sn-glycero-3-phosphoglycerol (n-C12:0) + H2O → Dodecanoate (n-C12:0) + Glycerophosphoglycerol + H+  (periplasm)
   Genes: WP_079510962.1

61. Cardiolipin synthase (periplasmic, n-C14:0)
   2 Phosphatidylglycerol (ditetradecanoyl, n-C14:0) ⇌ Cardiolipin (tetratetradecanoyl, n-C14:0) + Glycerol  (periplasm)
   Genes: WP_079512745.1

62. Cardiolipin hydrolase (periplasm, n-C14:0)
   Cardiolipin (tetratetradecanoyl, n-C14:0) + H2O → H+ + 1,2-ditetradecanoyl-sn-glycerol 3-phosphate + Phosphatidylglycerol (ditetradecanoyl, n-C14:0)  (periplasm)

63. Phospholipase A2 (phosphatidate, n-C14:0) (periplasm), EC 3.1.1.4
   H2O + 1,2-ditetradecanoyl-sn-glycerol 3-phosphate → 1-tetradecanoyl-sn-glycerol 3-phosphate + H+ + Tetradecanoate (n-C14:0)  (periplasm)
   Genes: WP_079510475.1

64. Lysophospholipase L1 (2-acylglycerophosphotidate, n-C14:0) (periplasm), EC 3.1.1.5
   1-tetradecanoyl-sn-glycerol 3-phosphate + H2O → Glycerol 3-phosphate + H+ + Tetradecanoate (n-C14:0)  (periplasm)
   Genes: WP_079510962.1

65. Phospholipase A2 (phosphatidylglycerol, n-C14:0) (periplasm)
   H2O + Phosphatidylglycerol (ditetradecanoyl, n-C14:0) → 1-Acyl-sn-glycero-3-phosphoglycerol (n-C14:0) + H+ + Tetradecanoate (n-C14:0)  (periplasm)
   Genes: WP_079510475.1

66. Lysophospholipase L1 (2-acylglycerophosphoglycerol, n-C14:0) (periplasm)
   1-Acyl-sn-glycero-3-phosphoglycerol (n-C14:0) + H2O → Glycerophosphoglycerol + H+ + Tetradecanoate (n-C14:0)  (periplasm)
   Genes: WP_079510962.1

67. Cardiolipin synthase (periplasmic, n-C14:1)
   2 Phosphatidylglycerol (ditetradec-7-enoyl, n-C14:1) ⇌ Cardiolipin (tetratetradec-7-enoyl, n-C14:1) + Glycerol  (periplasm)
   Genes: WP_079512745.1

68. Cardiolipin hydrolase (periplasm, n-C14:1)
   Cardiolipin (tetratetradec-7-enoyl, n-C14:1) + H2O → H+ + 1,2-ditetradec-7-enoyl-sn-glycerol 3-phosphate + Phosphatidylglycerol (ditetradec-7-enoyl, n-C14:1)  (periplasm)

69. Phospholipase A2 (phosphatidate, n-C14:1) (periplasm), EC 3.1.1.4
   H2O + 1,2-ditetradec-7-enoyl-sn-glycerol 3-phosphate → 1-tetradec-7-enoyl-sn-glycerol 3-phosphate + H+ + Tetradecenoate (n-C14:1)  (periplasm)
   Genes: WP_079510475.1

70. Lysophospholipase L1 (2-acylglycerophosphotidate, n-C14:1) (periplasm), EC 3.1.1.5
   1-tetradec-7-enoyl-sn-glycerol 3-phosphate + H2O → Glycerol 3-phosphate + H+ + Tetradecenoate (n-C14:1)  (periplasm)
   Genes: WP_079510962.1

71. Phospholipase A2 (phosphatidylglycerol, n-C14:1) (periplasm)
   H2O + Phosphatidylglycerol (ditetradec-7-enoyl, n-C14:1) → 1-Acyl-sn-glycero-3-phosphoglycerol (n-C14:1) + H+ + Tetradecenoate (n-C14:1)  (periplasm)
   Genes: WP_079510475.1

72. Lysophospholipase L1 (2-acylglycerophosphoglycerol, n-C14:1) (periplasm)
   1-Acyl-sn-glycero-3-phosphoglycerol (n-C14:1) + H2O → Glycerophosphoglycerol + H+ + Tetradecenoate (n-C14:1)  (periplasm)
   Genes: WP_079510962.1

73. Cardiolipin synthase (periplasmic, n-C16:0)
   2 Phosphatidylglycerol (dihexadecanoyl, n-C16:0) ⇌ Cardiolipin (tetrahexadecanoyl, n-C16:0) + Glycerol  (periplasm)
   Genes: WP_079512745.1

74. Cardiolipin hydrolase (periplasm, n-C16:0)
   Cardiolipin (tetrahexadecanoyl, n-C16:0) + H2O → H+ + 1,2-dihexadecanoyl-sn-glycerol 3-phosphate + Phosphatidylglycerol (dihexadecanoyl, n-C16:0)  (periplasm)

75. Phospholipase A2 (phosphatidate, n-C16:0) (periplasm), EC 3.1.1.4
   H2O + 1,2-dihexadecanoyl-sn-glycerol 3-phosphate → 1-hexadecanoyl-sn-glycerol 3-phosphate + H+ + Hexadecanoate (n-C16:0)  (periplasm)
   Genes: WP_079510475.1

76. Lysophospholipase L1 (2-acylglycerophosphotidate, n-C16:0) (periplasm), EC 3.1.1.5
   1-hexadecanoyl-sn-glycerol 3-phosphate + H2O → Glycerol 3-phosphate + H+ + Hexadecanoate (n-C16:0)  (periplasm)
   Genes: WP_079510962.1

77. Phospholipase A2 (phosphatidylglycerol, n-C16:0) (periplasm)
   H2O + Phosphatidylglycerol (dihexadecanoyl, n-C16:0) → 1-Acyl-sn-glycero-3-phosphoglycerol (n-C16:0) + H+ + Hexadecanoate (n-C16:0)  (periplasm)
   Genes: WP_079510475.1

78. Lysophospholipase L1 (2-acylglycerophosphoglycerol, n-C16:0) (periplasm)
   1-Acyl-sn-glycero-3-phosphoglycerol (n-C16:0) + H2O → Glycerophosphoglycerol + H+ + Hexadecanoate (n-C16:0)  (periplasm)
   Genes: WP_079510962.1

79. Cardiolipin synthase (periplasmic, n-C16:1)
   2 Phosphatidylglycerol (dihexadec-9-enoyl, n-C16:1) ⇌ Cardiolipin (tetrahexadec-9-enoyl, n-C16:1) + Glycerol  (periplasm)
   Genes: WP_079512745.1

80. Cardiolipin hydrolase (periplasm, n-C16:1)
   Cardiolipin (tetrahexadec-9-enoyl, n-C16:1) + H2O → H+ + 1,2-dihexadec-9-enoyl-sn-glycerol 3-phosphate + Phosphatidylglycerol (dihexadec-9-enoyl, n-C16:1)  (periplasm)

81. Phospholipase A2 (phosphatidate, n-C16:1) (periplasm)
   H2O + 1,2-dihexadec-9-enoyl-sn-glycerol 3-phosphate → 1-hexadec-9-enoyl-sn-glycerol 3-phosphate + H+ + Hexadecenoate (n-C16:1)  (periplasm)
   Genes: WP_079510475.1

82. Lysophospholipase L1 (2-acylglycerophosphotidate, n-C16:1) (periplasm)
   1-hexadec-9-enoyl-sn-glycerol 3-phosphate + H2O → Glycerol 3-phosphate + H+ + Hexadecenoate (n-C16:1)  (periplasm)
   Genes: WP_079510962.1

83. Phospholipase A2 (phosphatidylglycerol, n-C16:1) (periplasm)
   H2O + Phosphatidylglycerol (dihexadec-9-enoyl, n-C16:1) → 1-Acyl-sn-glycero-3-phosphoglycerol (n-C16:1) + H+ + Hexadecenoate (n-C16:1)  (periplasm)
   Genes: WP_079510475.1

84. Lysophospholipase L1 (2-acylglycerophosphoglycerol, n-C16:1) (periplasm)
   1-Acyl-sn-glycero-3-phosphoglycerol (n-C16:1) + H2O → Glycerophosphoglycerol + H+ + Hexadecenoate (n-C16:1)  (periplasm)
   Genes: WP_079510962.1

85. Cardiolipin synthase (periplasmic, n-C18:0)
   2 Phosphatidylglycerol (dioctadecanoyl, n-C18:0) ⇌ Cardiolipin (tetraoctadecanoyl, n-C18:0) + Glycerol  (periplasm)
   Genes: WP_079512745.1

86. Cardiolipin hydrolase (periplasm, n-C18:0)
   Cardiolipin (tetraoctadecanoyl, n-C18:0) + H2O → H+ + 1,2-dioctadecanoyl-sn-glycerol 3-phosphate + Phosphatidylglycerol (dioctadecanoyl, n-C18:0)  (periplasm)

87. Phospholipase A2 (phosphatidate, n-C18:0) (periplasm), EC 3.1.1.4
   H2O + 1,2-dioctadecanoyl-sn-glycerol 3-phosphate → 1-octadecanoyl-sn-glycerol 3-phosphate + H+ + Octadecanoate (n-C18:0)  (periplasm)
   Genes: WP_079510475.1

88. Lysophospholipase L1 (2-acylglycerophosphotidate, n-C18:0) (periplasm), EC 3.1.1.5
   1-octadecanoyl-sn-glycerol 3-phosphate + H2O → Glycerol 3-phosphate + H+ + Octadecanoate (n-C18:0)  (periplasm)
   Genes: WP_079510962.1

89. Phospholipase A2 (phosphatidylglycerol, n-C18:0) (periplasm)
   H2O + Phosphatidylglycerol (dioctadecanoyl, n-C18:0) → 1-Acyl-sn-glycero-3-phosphoglycerol (n-C18:0) + H+ + Octadecanoate (n-C18:0)  (periplasm)
   Genes: WP_079510475.1

90. Lysophospholipase L1 (2-acylglycerophosphoglycerol, n-C18:0) (periplasm)
   1-Acyl-sn-glycero-3-phosphoglycerol (n-C18:0) + H2O → Glycerophosphoglycerol + H+ + Octadecanoate (n-C18:0)  (periplasm)
   Genes: WP_079510962.1

91. Cardiolipin synthase (periplasmic, n-C18:1)
   2 Phosphatidylglycerol (dioctadec-11-enoyl, n-C18:1) ⇌ Cardiolipin (tetraoctadec-11-enoyl, n-C18:1) + Glycerol  (periplasm)
   Genes: WP_079512745.1

92. Cardiolipin hydrolase (periplasm, n-C18:1)
   Cardiolipin (tetraoctadec-11-enoyl, n-C18:1) + H2O → H+ + 1,2-dioctadec-11-enoyl-sn-glycerol 3-phosphate + Phosphatidylglycerol (dioctadec-11-enoyl, n-C18:1)  (periplasm)

93. Phospholipase A2 (phosphatidate, n-C18:1) (periplasm)
   H2O + 1,2-dioctadec-11-enoyl-sn-glycerol 3-phosphate → 1-octadec-11-enoyl-sn-glycerol 3-phosphate + H+ + Octadecenoate (n-C18:1)  (periplasm)
   Genes: WP_079510475.1

94. Lysophospholipase L1 (2-acylglycerophosphotidate, n-C18:1) (periplasm)
   1-octadec-11-enoyl-sn-glycerol 3-phosphate + H2O → Glycerol 3-phosphate + H+ + Octadecenoate (n-C18:1)  (periplasm)
   Genes: WP_079510962.1

95. Phospholipase A2 (phosphatidylglycerol, n-C18:1) (periplasm)
   H2O + Phosphatidylglycerol (dioctadec-11-enoyl, n-C18:1) → 1-Acyl-sn-glycero-3-phosphoglycerol (n-C18:1) + H+ + Octadecenoate (n-C18:1)  (periplasm)
   Genes: WP_079510475.1

96. Lysophospholipase L1 (2-acylglycerophosphoglycerol, n-C18:1) (periplasm)
   1-Acyl-sn-glycero-3-phosphoglycerol (n-C18:1) + H2O → Glycerophosphoglycerol + H+ + Octadecenoate (n-C18:1)  (periplasm)
   Genes: WP_079510962.1

97. Phosphatidylglycerol phosphate phosphatase (periplasm, n-C14:0)
   H2O + Phosphatidylglycerophosphate (ditetradecanoyl, n-C14:0) → Phosphatidylglycerol (ditetradecanoyl, n-C14:0) + Phosphate  (periplasm)

98. Phosphatidylglycerol phosphate phosphatase (periplasm, n-C14:1)
   H2O + Phosphatidylglycerophosphate (ditetradec-7-enoyl, n-C14:1) → Phosphatidylglycerol (ditetradec-7-enoyl, n-C14:1) + Phosphate  (periplasm)

99. Phosphatidylglycerol phosphate phosphatase (periplasm, n-C16:0), EC 3.1.3.27
   H2O + Phosphatidylglycerophosphate (dihexadecanoyl, n-C16:0) → Phosphatidylglycerol (dihexadecanoyl, n-C16:0) + Phosphate  (periplasm)

100. Phosphatidylglycerol phosphate phosphatase (periplasm, n-C16:1), EC 3.1.3.27
   H2O + Phosphatidylglycerophosphate (dihexadec-9-enoyl, n-C16:1) → Phosphatidylglycerol (dihexadec-9-enoyl, n-C16:1) + Phosphate  (periplasm)

101. Phosphatidylglycerol phosphate phosphatase (periplasm, n-C18:0), EC 3.1.3.27
   H2O + Phosphatidylglycerophosphate (dioctadecanoyl, n-C18:0) → Phosphatidylglycerol (dioctadecanoyl, n-C18:0) + Phosphate  (periplasm)

102. Phosphatidylglycerol phosphate phosphatase (periplasm, n-C18:1), EC 3.1.3.27
   H2O + Phosphatidylglycerophosphate (dioctadec-11-enoyl, n-C18:1) → Phosphatidylglycerol (dioctadec-11-enoyl, n-C18:1) + Phosphate  (periplasm)

103. Phospholipase A2 (phosphatidylethanolamine, n-C12:0) (periplasm)
   H2O + Phosphatidylethanolamine (didodecanoyl, n-C12:0) → 1-Acyl-sn-glycero-3-phosphoethanolamine (n-C12:0) + Dodecanoate (n-C12:0) + H+  (periplasm)
   Genes: WP_079510475.1

104. Lysophospholipase L1 (2-acylglycerophosphoethanolamine, n-C12:0) (periplasm)
   1-Acyl-sn-glycero-3-phosphoethanolamine (n-C12:0) + H2O → Dodecanoate (n-C12:0) + Sn-Glycero-3-phosphoethanolamine + H+  (periplasm)
   Genes: WP_079510962.1

105. Phospholipase A2 (phosphatidylethanolamine, n-C14:0) (periplasm)
   H2O + Phosphatidylethanolamine (ditetradecanoyl, n-C14:0) → 1-Acyl-sn-glycero-3-phosphoethanolamine (n-C14:0) + H+ + Tetradecanoate (n-C14:0)  (periplasm)
   Genes: WP_079510475.1

106. Lysophospholipase L1 (2-acylglycerophosphoethanolamine, n-C14:0) (periplasm)
   1-Acyl-sn-glycero-3-phosphoethanolamine (n-C14:0) + H2O → Sn-Glycero-3-phosphoethanolamine + H+ + Tetradecanoate (n-C14:0)  (periplasm)
   Genes: WP_079510962.1

107. Phospholipase A2 (phosphatidylethanolamine, n-C14:1) (periplasm)
   H2O + Phosphatidylethanolamine (ditetradec-7-enoyl, n-C14:1) → 1-Acyl-sn-glycero-3-phosphoethanolamine (n-C14:1) + H+ + Tetradecenoate (n-C14:1)  (periplasm)
   Genes: WP_079510475.1

108. Lysophospholipase L1 (2-acylglycerophosphoethanolamine, n-C14:1) (periplasm)
   1-Acyl-sn-glycero-3-phosphoethanolamine (n-C14:1) + H2O → Sn-Glycero-3-phosphoethanolamine + H+ + Tetradecenoate (n-C14:1)  (periplasm)
   Genes: WP_079510962.1

109. Phospholipase A2 (phosphatidylethanolamine, n-C16:0) (periplasm)
   H2O + Phosphatidylethanolamine (dihexadecanoyl, n-C16:0) → 1-Acyl-sn-glycero-3-phosphoethanolamine (n-C16:0) + H+ + Hexadecanoate (n-C16:0)  (periplasm)
   Genes: WP_079510475.1

110. Lysophospholipase L1 (2-acylglycerophosphoethanolamine, n-C16:0) (periplasm)
   1-Acyl-sn-glycero-3-phosphoethanolamine (n-C16:0) + H2O → Sn-Glycero-3-phosphoethanolamine + H+ + Hexadecanoate (n-C16:0)  (periplasm)
   Genes: WP_079510962.1

111. Phospholipase A2 (phosphatidylethanolamine, n-C16:1) (periplasm)
   H2O + Phosphatidylethanolamine (dihexadec-9enoyl, n-C16:1) → 1-Acyl-sn-glycero-3-phosphoethanolamine (n-C16:1) + H+ + Hexadecenoate (n-C16:1)  (periplasm)
   Genes: WP_079510475.1

112. Lysophospholipase L1 (2-acylglycerophosphoethanolamine, n-C16:1) (periplasm)
   1-Acyl-sn-glycero-3-phosphoethanolamine (n-C16:1) + H2O → Sn-Glycero-3-phosphoethanolamine + H+ + Hexadecenoate (n-C16:1)  (periplasm)
   Genes: WP_079510962.1

113. Phospholipase A2 (phosphatidylethanolamine, n-C18:0) (periplasm)
   H2O + Phosphatidylethanolamine (dioctadecanoyl, n-C18:0) → 1-Acyl-sn-glycero-3-phosphoethanolamine (n-C18:0) + H+ + Octadecanoate (n-C18:0)  (periplasm)
   Genes: WP_079510475.1

114. Lysophospholipase L1 (2-acylglycerophosphoethanolamine, n-C18:0) (periplasm)
   1-Acyl-sn-glycero-3-phosphoethanolamine (n-C18:0) + H2O → Sn-Glycero-3-phosphoethanolamine + H+ + Octadecanoate (n-C18:0)  (periplasm)
   Genes: WP_079510962.1

115. Phospholipase A2 (phosphatidylethanolamine, n-C18:1) (periplasm)
   H2O + Phosphatidylethanolamine (dioctadec-11-enoyl, n-C18:1) → 1-Acyl-sn-glycero-3-phosphoethanolamine (n-C18:1) + H+ + Octadecenoate (n-C18:1)  (periplasm)
   Genes: WP_079510475.1

116. Lysophospholipase L1 (2-acylglycerophosphoethanolamine, n-C18:1) (periplasm)
   1-Acyl-sn-glycero-3-phosphoethanolamine (n-C18:1) + H2O → Sn-Glycero-3-phosphoethanolamine + H+ + Octadecenoate (n-C18:1)  (periplasm)
   Genes: WP_079510962.1